MapMan bin: Cellular respiration > oxidative phosphorylation > cytochrome c oxidase complex > core components > component COX5b
Species: Pisum sativum
Database: MapMan bin assignment (PLAZA 5.0)
Identifier: 2.4.5.1.4
Parent bin: Cellular respiration > oxidative phosphorylation > cytochrome c oxidase complex > core components

Genes assigned to this bin (2):
- Psat5g300560
- Psat7g254960
